One subsystem of Gut microbiome atlas model msp_0534, a genome-scale metabolic model of Firmicutes bacterium CAG:176 63 11 (metagenomic species pangenome msp_0534): 7 reactions.
The model file names no subsystems; reactions are grouped by the subsystem or pathway that their identifiers have in BiGG, VMH, KEGG or MetaCyc, so a group may be only a fragment of its pathway.

1. ATP:pyridoxal 5'-phosphotransferase, EC 2.7.1.35
   ATP + Pyridoxal => ADP + Pyridoxal phosphate  (cytosol)

2. ATP:pyridoxal 5'-phosphotransferase, EC 2.7.1.35
   ATP + Pyridoxol => ADP + Pyridoxine phosphate  (cytosol)

3. ATP:pyridoxal 5'-phosphotransferase, EC 2.7.1.35
   ATP + PM => ADP + Pyridoxamine phosphate  (cytosol)

4. O-Phospho-4-hydroxy-L-threonine:2-oxoglutarate aminotransferase, EC 2.6.1.52
   2-Oxoglutarate + 4-(Phosphonooxy)-threonine <=> L-Glutamate + 2-Oxo-3-hydroxy-4-phosphobutanoate  (cytosol)

5. O-Phospho-4-hydroxy-L-threonine phospho-lyase (adding water), EC 4.2.3.1
   H2O + 4-(Phosphonooxy)-threonine => Phosphate + H+ + 4-Hydroxy-L-threonine  (cytosol)

6. NAD-dependent threonine 4-phosphate dehydrogenase, EC 1.1.1.262
   NAD + 4-(Phosphonooxy)-threonine <=> NADH + H+ + 2-Amino-3-oxo-4-phosphonooxybutyrate  (cytosol)

7. rxn05116
   H+ + 2-Amino-3-oxo-4-phosphonooxybutyrate => CO2 + 3-Amino-2-oxopropyl phosphate  (cytosol)

Subsystem: Vitamin B6 metabolism